MapMan bin: RNA processing > RNA surveillance > mRNA deadenylation-dependent decay > mRNA deadenylation > poly(A)-specific ribonuclease (PARN)
Species: Fragaria vesca
Database: MapMan bin assignment (PLAZA 5.0)
Identifier: 16.4.2.1.1
Parent bin: RNA processing > RNA surveillance > mRNA deadenylation-dependent decay > mRNA deadenylation

Genes assigned to this bin (1):
- FvH4_3g42970
